Organism: Lactuca sativa
Source: MapMan bin assignment (PLAZA 5.0)

Genes assigned to this bin (1):
- Lsat_1_v5_gn_6_35500

MapMan bin: Cell cycle organisation > mitosis and meiosis > chromosome segregation > centromere assembly and maintenance > CENH3-recruitment factor (KNL2/Mis18)
Identifier: 13.3.2.2.4
Parent bin: Cell cycle organisation > mitosis and meiosis > chromosome segregation > centromere assembly and maintenance
